Removal of superoxide radicals

Organism: Ostreococcus lucimarinus
Source: Plant Reactome R-OLU-1119403

Inferred computationally, by protein orthology, from the curated rice pathway; names of forms and residue numbers follow that pathway's proteins.

Part of: Reactive oxygen species (ROS) homeostasis

Steps (the source gives no order):

(1) Superoxide dismutase mt
H+ + O2.- => O2 + H2O2
Takes place in: mitochondrial matrix
Enzyme or catalyst: sodA [mitochondrion]
Where:
  O2.- = superoxide

(2) Superoxide dismutase plastid
2 H+ [plastid stroma] + O2.- [plastid stroma] => H2O2 [plastid stroma] + O2 [plastid]
Enzyme or catalyst: CSD1 [plastid], superoxide dismutase activity (EC 1.15.1.1)
Follows, from another pathway: RBOH generate superoxide from oxygen in plastid (in Generation of superoxide radicals)
Leads on, in another pathway, to: Removal of superoxide radicals

Participating genes (2): CSD1, sodA